NFKB1, RELA Complex

Organism: Rattus norvegicus

Regulation
IKBKB,IKBKG,CHUK Complex activates (+) NFKB1, RELA Complex
NFKB1, RELA Complex activates (+) NFKB1, RELA Complex with phosphate
NFKB1, RELA Complex activates (+) NFKB1,NFKBIA,RELA Complex with Phosphate

Subunits
Nuclear factor NF-kappa-B p105 subunit (Nfkb1, UniProt Q63369). NF-kappa-B is a pleiotropic transcription factor present in almost all cell types and is the endpoint of a series of signal transduction events that are initiated by a vast array of stimuli related to many biological processes such as inflammation, immunity, differentiation, cell growth, tumorigenesis and apoptosis. NF-kappa-B is a homo- or heterodimeric complex formed by the Rel-like domain-containing proteins RELA/p65, RELB, NFKB1/p105, NFKB1/p50, REL and NFKB2/p52 and the heterodimeric p65-p50 complex appears to be most abundant one. The dimers bind at kappa-B sites in the DNA of their target genes and the individual dimers have distinct preferences for different kappa-B sites that they can bind with distinguishable affinity and specificity. Different dimer combinations act as transcriptional activators or repressors, respectively. NF-kappa-B is controlled by various mechanisms of post-translational modification and subcellular compartmentalization as well as by interactions with other cofactors or corepressors. NF-kappa-B complexes are held in the cytoplasm in an inactive state complexed with members of the NF-kappa-B inhibitor (I-kappa-B) family. In a conventional activation pathway, I-kappa-B is phosphorylated by I-kappa-B kinases (IKKs) in response to different activators, subsequently degraded thus liberating the active NF-kappa-B complex which translocates to the nucleus. NF-kappa-B heterodimeric p65-p50 and RelB-p50 complexes are transcriptional activators. The NF-kappa-B p50-p50 homodimer is a transcriptional repressor, but can act as a transcriptional activator when associated with BCL3. NFKB1 appears to have dual functions such as cytoplasmic retention of attached NF-kappa-B proteins by p105 and generation of p50 by a cotranslational processing. The proteasome-mediated process ensures the production of both p50 and p105 and preserves their independent function, although processing of NFKB1/p105 also appears to occur post-translationally. p50 binds to the kappa-B consensus sequence 5'-GGRNNYYCC-3', located in the enhancer region of genes involved in immune response and acute phase reactions. Plays a role in the regulation of apoptosis. Isoform 5, isoform 6 and isoform 7 act as inhibitors of transactivation of p50 NF-kappa-B subunit, probably by sequestering it in the cytoplasm. Isoform 3 (p98) (but not p84 or p105) acts as a transactivator of NF-kappa-B-regulated gene expression. In a complex with MAP3K8, NFKB1/p105 represses MAP3K8-induced MAPK signaling; active MAP3K8 is released by proteasome-dependent degradation of NFKB1/p105 (By similarity).
RELA (Rela, UniProt Q7TQN4)